DTMP biosynthesis via salvage pathway in Nitrospirillum viridazoti CBAmc

Class: Pyrimidine metabolism. Proteins placed by automatic annotation (unreviewed entries).

Sub-pathway: dTMP from thymine
Step 1 of 2: thymidine phosphorylase (EC 2.4.2.4); pyrimidine-nucleoside phosphorylase (EC 2.4.2.2). Genes: deoA (Y958_01965, A0A248JLY6)
  thymidine + phosphate = 2-deoxy-alpha-D-ribose 1-phosphate + thymine [RHEA:16037]
